Phospholipid metabolism in Paraburkholderia dinghuensis

Class: Lipid metabolism. Proteins placed by automatic annotation (unreviewed entries).

Member: acyl phosphate:glycerol-3-phosphate acyltransferase (EC 2.3.1.275). Genes: plsY (D1Y85_19005, A0A3N6N5I6)
  an acyl phosphate + sn-glycerol 3-phosphate = a 1-acyl-sn-glycero-3-phosphate + phosphate [RHEA:34075]
Member: phosphate acyltransferase (EC 2.3.1.274). Genes: plsX (D1Y85_00345, A0A3N6NL12)
  a fatty acyl-[ACP] + phosphate = an acyl phosphate + holo-[ACP] [RHEA:42292]
